Lipid IV(A) biosynthesis in Centipeda periodontii DSM 2778

Class: Glycolipid biosynthesis. Proteins placed by automatic annotation (unreviewed entries).

Sub-pathway: lipid IV(A) from (3R)-3-hydroxytetradecanoyl-[acyl-carrier-protein] and UDP-N-acetyl-alpha-D-glucosamine
Step 1 of 6: acyl-[acyl-carrier-protein]--UDP-N-acetylglucosamine O-acyltransferase (EC 2.3.1.129). Genes: lpxA (HMPREF9081_2444, F5RQA8)
  a (3R)-hydroxyacyl-[ACP] + UDP-N-acetyl-alpha-D-glucosamine = a UDP-3-O-[(3R)-3-hydroxyacyl]-N-acetyl-alpha-D-glucosamine + holo-[ACP] [RHEA:67812]
Step 2 of 6: UDP-3-O-acyl-N-acetylglucosamine deacetylase (EC 3.5.1.108). Genes: lpxC (HMPREF9081_2447, F5RQB1)
  a UDP-3-O-[(3R)-3-hydroxyacyl]-N-acetyl-alpha-D-glucosamine + H2O = a UDP-3-O-[(3R)-3-hydroxyacyl]-alpha-D-glucosamine + acetate [RHEA:67816]
Step 6 of 6: tetraacyldisaccharide 4'-kinase (EC 2.7.1.130). Genes: kdtA (HMPREF9081_2439, F5RQA3)
  a lipid A disaccharide + ATP = a lipid IVA + ADP + H(+) [RHEA:67840]
